Pathway: Arginine biosynthesis - Paramixta manurensis
KEGG pathway pmak00220
Organism: Paramixta manurensis (Prokaryotes > Bacteria > Enterobacteria > Paramixta)
Genes are placed on KEGG's reference pathway by orthology. The organism may not use every step.
Class: Metabolism > Amino acid metabolism

Ornithine biosynthesis, glutamate => ornithine (module M00028, complete in this genome)
Step 1: L-Glutamate => N-Acetyl-L-glutamate. Acetyl-CoA + L-Glutamate <=> CoA + N-Acetyl-L-glutamate (R00259, EC 2.3.1.1). Catalysed by amino-acid N-acetyltransferase: PMPD1_3565.
Step 2: N-Acetyl-L-glutamate => N-Acetyl-L-glutamate 5-phosphate. ATP + N-Acetyl-L-glutamate <=> ADP + N-Acetyl-L-glutamate 5-phosphate (R02649, EC 2.7.2.8). Catalysed by acetylglutamate kinase: PMPD1_4096.
Step 3: N-Acetyl-L-glutamate 5-phosphate => N-Acetyl-L-glutamate 5-semialdehyde. N-Acetyl-L-glutamate 5-semialdehyde + Orthophosphate + NADP+ <=> N-Acetyl-L-glutamate 5-phosphate + NADPH + H+ (R03443, EC 1.2.1.38). Catalysed by N-acetyl-gamma-glutamyl-phosphate reductase: PMPD1_4097.
Step 4: N-Acetyl-L-glutamate 5-semialdehyde => N-Acetylornithine. N-Acetylornithine + 2-Oxoglutarate <=> N-Acetyl-L-glutamate 5-semialdehyde + L-Glutamate (R02283, EC 2.6.1.11). Catalysed by acetylornithine/N-succinyldiaminopimelate aminotransferase: PMPD1_0341.
Step 5: N-Acetylornithine => L-Ornithine. N-Acetylornithine + H2O <=> Acetate + L-Ornithine (R00669, EC 3.5.1.16). Catalysed by acetylornithine deacetylase: PMPD1_3731, PMPD1_4098.

Arginine biosynthesis, ornithine => arginine (module M00844, complete in this genome)
Step 1: Carbamoyl phosphate + L-Ornithine => L-Citrulline. Carbamoyl phosphate + L-Ornithine <=> Orthophosphate + L-Citrulline (R01398, EC 2.1.3.3). Catalysed by ornithine carbamoyltransferase: PMPD1_0547.
Step 2: L-Citrulline + L-Aspartate => N-(L-Arginino)succinate. ATP + L-Citrulline + L-Aspartate <=> AMP + Diphosphate + N-(L-Arginino)succinate (R01954, EC 6.3.4.5). Catalysed by argininosuccinate synthase: PMPD1_4095.
Step 3: N-(L-Arginino)succinate => L-Arginine + Fumarate. N-(L-Arginino)succinate <=> Fumarate + L-Arginine (R01086, EC 4.3.2.1). Catalysed by argininosuccinate lyase: PMPD1_4094.

Ornithine-ammonia cycle (module M00978, partly present)
Step 1: Ammonia => L-Glutamine. ATP + L-Glutamate + Ammonia <=> ADP + Orthophosphate + L-Glutamine (R00253, EC 6.3.1.2). Catalysed by glutamine synthetase: PMPD1_4196.
Step 2: L-Glutamine => Carbamoyl phosphate. 2 ATP + L-Glutamine + HCO3- + H2O <=> 2 ADP + Orthophosphate + L-Glutamate + Carbamoyl phosphate (R00575, EC 6.3.5.5). Catalysed by carbamoyl-phosphate synthase large subunit: PMPD1_0814; carbamoyl-phosphate synthase small subunit: PMPD1_0813.
Step 3: Carbamoyl phosphate => L-Citrulline. Reaction R01398 (PMPD1_0547), as in step 1 of module M00844.
Step 4: L-Citrulline => N-(L-Arginino)succinate. Reaction R01954 (PMPD1_4095), as in step 2 of module M00844.
Step 5: N-(L-Arginino)succinate => L-Arginine. Reaction R01086 (PMPD1_4094), as in step 3 of module M00844.
Step 6: L-Arginine => CO2 + Ammonia. Reaction R13308. No gene is listed for this step.

Further reactions
* N-Acetyl-L-citrulline => L-Citrulline. N-Acetyl-L-citrulline + H2O <=> Acetate + L-Citrulline (R09107, EC 3.5.1.16). Catalysed by acetylornithine deacetylase: PMPD1_3731, PMPD1_4098.
* L-Glutamine => Ammonia. L-Glutamine + H2O <=> L-Glutamate + Ammonia (R00256, EC 6.3.5.5). Catalysed by carbamoyl-phosphate synthase large subunit: PMPD1_0814; carbamoyl-phosphate synthase small subunit: PMPD1_0813.
* Urea <=> Urea-1-carboxylate. ATP + Urea + HCO3- <=> ADP + Orthophosphate + Urea-1-carboxylate (R00774, EC 6.3.4.6). Catalysed by urea/guanidine carboxylase: PMPD1_0783.
* Urea-1-carboxylate => CO2. Urea-1-carboxylate + H2O <=> 2 CO2 + 2 Ammonia (R00005, EC 3.5.1.54). Catalysed by allophanate hydrolase: PMPD1_0784.
* 2-Oxoglutarate => L-Glutamate. L-Alanine + 2-Oxoglutarate <=> Pyruvate + L-Glutamate (R00258, EC 2.6.1.2). Catalysed by alanine-synthesizing transaminase: PMPD1_3001.
* 2-Oxoglutarate => L-Glutamate. L-Aspartate + 2-Oxoglutarate <=> Oxaloacetate + L-Glutamate (R00355, EC 2.6.1.1). Catalysed by aspartate aminotransferase: PMPD1_1092, PMPD1_1899; aspartate aminotransferase: PMPD1_1673.

Modules complete in this genome
* Ornithine biosynthesis, glutamate => ornithine (M00028)
* Arginine biosynthesis, ornithine => arginine (M00844)
